Glycolysis in Spartinivicinus marinus

Class: Carbohydrate degradation. Proteins placed by automatic annotation (unreviewed entries).

Sub-pathway: D-glyceraldehyde 3-phosphate and glycerone phosphate from D-glucose
Step 2 of 4: glucose-6-phosphate isomerase (EC 5.3.1.9). Genes: pgi (H0A36_14870, A0A853I9G3)
  alpha-D-glucose 6-phosphate = beta-D-fructose 6-phosphate [RHEA:11816]
Step 3 of 4: diphosphate--fructose-6-phosphate 1-phosphotransferase (EC 2.7.1.90). Genes: pfp (H0A36_18065, A0A853IFJ3)
  beta-D-fructose 6-phosphate + diphosphate = beta-D-fructose 1,6-bisphosphate + phosphate + H(+) [RHEA:13613]
Step 4 of 4: fructose-bisphosphate aldolase (EC 4.1.2.13). Genes: H0A36_20630 (A0A853IL26)
  beta-D-fructose 1,6-bisphosphate = D-glyceraldehyde 3-phosphate + dihydroxyacetone phosphate [RHEA:14729]

Sub-pathway: D-glyceraldehyde 3-phosphate from glycerone phosphate
Step 1 of 1: triose-phosphate isomerase (EC 5.3.1.1). Genes: tpiA (H0A36_19755, A0A853IKN7)
  D-glyceraldehyde 3-phosphate = dihydroxyacetone phosphate [RHEA:18585]

Sub-pathway: pyruvate from D-glyceraldehyde 3-phosphate
Step 2 of 5: phosphoglycerate kinase (EC 2.7.2.3). Genes: pgk (H0A36_20635, A0A853IG05)
  (2R)-3-phosphoglycerate + ATP = (2R)-3-phospho-glyceroyl phosphate + ADP [RHEA:14801]
Step 3 of 5: phosphoglycerate mutase (2,3-diphosphoglycerate-dependent) (EC 5.4.2.11); phosphoglycerate mutase (2,3-diphosphoglycerate-independent) (EC 5.4.2.12). Genes: gpmI (H0A36_08740, A0A853I608)
  (2R)-2-phosphoglycerate = (2R)-3-phosphoglycerate [RHEA:15901]
Step 4 of 5: phosphopyruvate hydratase (EC 4.2.1.11). Genes: eno (H0A36_04900, A0A853I3P2)
  (2R)-2-phosphoglycerate = phosphoenolpyruvate + H2O [RHEA:10164]
Step 5 of 5: pyruvate kinase (EC 2.7.1.40). Genes: pyk (H0A36_22975, A0A853IHH8)
  pyruvate + ATP = phosphoenolpyruvate + ADP + H(+) [RHEA:18157]
